# RNA processing > RNA surveillance > exosome complex > associated co-factor activities > Nuclear Exosome Targeting (NEXT) activation complex

Organism: Panicum hallii
Source: MapMan bin assignment (PLAZA 5.0)

RNA processing > RNA surveillance > exosome complex > associated co-factor activities > Nuclear Exosome Targeting (NEXT) activation complex > RNA helicase component MTR4/HEN2 (2):
- Pahal.4G356800
- Pahal.8G047500

RNA processing > RNA surveillance > exosome complex > associated co-factor activities > Nuclear Exosome Targeting (NEXT) activation complex > component RBM7 (2):
Pahal.5G071400, Pahal.3G271400

RNA processing > RNA surveillance > exosome complex > associated co-factor activities > Nuclear Exosome Targeting (NEXT) activation complex > component ZCCHC8 (1):
Pahal.1G270600

Identifier: 16.4.1.2.3
Parent bin: RNA processing > RNA surveillance > exosome complex > associated co-factor activities
Child terms with annotated genes: RNA processing > RNA surveillance > exosome complex > associated co-factor activities > Nuclear Exosome Targeting (NEXT) activation complex > RNA helicase component MTR4/HEN2 (2); RNA processing > RNA surveillance > exosome complex > associated co-factor activities > Nuclear Exosome Targeting (NEXT) activation complex > component RBM7 (2); RNA processing > RNA surveillance > exosome complex > associated co-factor activities > Nuclear Exosome Targeting (NEXT) activation complex > component ZCCHC8 (1)
